Organism: Eragrostis curvula
Source: MapMan bin assignment (PLAZA 5.0)

Genes assigned to this bin (2):
- EJB05_02491
- EJB05_02683

MapMan bin: Photosynthesis > photophosphorylation > photosystem I > PS-I complex > component PsaN
Identifier: 1.1.4.2.14
Parent bin: Photosynthesis > photophosphorylation > photosystem I > PS-I complex
